Organism: Arthrobacter livingstonensis. Proteins placed by automatic annotation (unreviewed entries).

Sub-pathway: AMP from ADP
Step 1 of 1: adenylate kinase (EC 2.7.4.3). Genes: adk (CVV68_10940, A0A2V5LUX6)
  AMP + ATP = 2 ADP [RHEA:12973]

Sub-pathway: AMP from adenine
Step 1 of 1: adenine phosphoribosyltransferase (EC 2.4.2.7). Genes: apt (CVV68_22430, A0A2V5L3D5)
  AMP + diphosphate = 5-phospho-alpha-D-ribose 1-diphosphate + adenine [RHEA:16609]

Pathway: AMP biosynthesis via salvage pathway (purine metabolism) in Arthrobacter livingstonensis.
